Iron-sulfur cluster biosynthesis in Dehalogenimonas formicexedens

Class: Cofactor biosynthesis. Proteins placed by automatic annotation (unreviewed entries).

Member: cysteine desulfurase (EC 2.8.1.7). Genes: iscS (Dform_00123, A0A1P8F4S8)
  (sulfur carrier)-H + L-cysteine = (sulfur carrier)-SH + L-alanine [RHEA:43892]
